Sulfur metabolism in unclassified Lachnospiraceae (metagenomic species pangenome msp_0496)
Subsystem of Gut microbiome atlas model msp_0496, a genome-scale metabolic model of unclassified Lachnospiraceae (metagenomic species pangenome msp_0496). It holds 6 reactions.
The model file names no subsystems; reactions are grouped by the subsystem or pathway that their identifiers have in BiGG, VMH, KEGG or MetaCyc, so a group may be only a fragment of its pathway.

reaction | equation | compartment | EC | gene rule | PMID
rxn00360: 3'-Phospho-5'-adenylyl sulfate 3'(2')-phosphohydrolase | H2O + 3-phosphoadenylylsulfate => Phosphate + H+ + APS | cytosol | 3.1.3.7 | - | -
rxn11934: AMP,sulfite:(FAD) oxidoreductase | APS + FADH2 => FAD + AMP + Sulfite | cytosol | 1.8.99.2 | - | -
rxn00623: hydrogen-sulfide:NADP+ oxidoreductase | 3 NADPH + 4 H+ + Sulfite => 3 H2O + 3 NADP + H2S | cytosol | 1.8.1.2, 1.8.2.2 | - | -
rxn14057: Hydrogen-sulfide:ferredoxin oxidoreductase | 6 H+ + Sulfite + 6 Reducedferredoxin => 3 H2O + H2S + 6 Oxidizedferredoxin | cytosol | 1.8.7.1 | - | -
rxn00565: Sulfur:oxygen oxidoreductase | H2O + O2 + S => H+ + Sulfite | cytosol | 1.13.11.18 | - | -
rxn05239: adenosine 3',5'-bisphosphate,sulfite:oxidized-thioredoxin oxidoreductase | 3-phosphoadenylylsulfate + trdrd => Adenosine 3-5-bisphosphate + Sulfite + trdox | cytosol | 1.8.4.8 | - | -